Lysine Biosynthesis (SMP0381600)

Organism: Fusobacterium periodonticum 1_1_41FAA
Category: Metabolite Pathway / Metabolic
Propagated by homology from SMP0000794

Description:
Lysine is biosynthesized from L-aspartic acid. L-Aspartic acid can be incorporated into the cell through various methods: C4 dicarboxylate/orotate:H+ symporter, glutamate/aspartate:H+ symporter GltP, dicarboxylate transporter, C4 dicarboxylate/C4 monocarboxylate transporter DauA, and glutamate/aspartate ABC transporter. L-Aspartic acid is phosphorylated by an ATP-driven aspartate kinase resulting in ADP and L-aspartyl-4-phosphate. L-Aspartyl-4-phosphate is then dehydrogenated through an NADPH-driven aspartate semialdehyde dehydrogenase resulting in a release of phosphate, NADP, and L-aspartic 4-semialdehyde (involved in methionine biosynthesis). L-Aspartic 4-semialdehyde interacts with a pyruvic acid through a 4-hydroxy-tetrahydrodipicolinate synthase resulting in a release of hydrogen ion, water, and (2S,4S)-4-hydroxy-2,3,4,5-tetrahydrodipicolinate. The latter compound is then reduced by an NADPH-driven 4-hydroxy-tetrahydrodipicolinate reductase resulting in a release of water, NADP, and (S)-2,3,4,5-tetrahydrodipicolinate, This compound interacts with succinyl-CoA and water through a tetrahydrodipicolinate succinylase resulting in a release of coenzyme A and N-succinyl-2-amino-6-ketopimelate. This compound interacts with L-glutamic acid through an N-succinyldiaminopimelate aminotransferase resulting in oxoglutaric acid and N-succinyl-L,L-2,6-diaminopimelate. The latter compound is then desuccinylated by reacting with water through an N-succinyl-L-diaminopimelate desuccinylase resulting in a succinic acid and L,L-diaminopimelate. This compound is then isomerized through a diaminopimelate epimerase resulting in a meso-diaminopimelate (involved in peptidoglycan biosynthesis I). This compound is then decarboxylated by a diaminopimelate decarboxylase resulting in a release of carbon dioxide and L-lysine. L-Lysine is then incorporated into the lysine degradation pathway. Lysine also regulates its own biosynthesis by repressing dihydrodipicolinate synthase and also by repressing lysine-sensitive aspartokinase 3. Diaminopielate is a precursor for lysine as well as other cell wall components. Synthesis of lysine starts by converting L-aspartic acid (L-aspartate) to L-Aspartyl-4-phosphate by aspartate kinase. L-Aspartyl-4-phosphate transforms to form L-aspartic 4-semialdehyde (L-aspartate semialdehyde) by aspartate semialdehyde dehydrogenase with NADPH. L-aspartic 4-semialdehyde can start the metabolic pathway of synthesis of methionine as well as synthesis of threonine. Aspartate kinase can be regulated by its end product: L-Lysine.

Proteins:
N-acetylneuraminate lyase; Aspartokinase; Cysteine synthase A; Transporter; Membrane protein; Glucosamine-6-phosphate deaminase; UDP-3-O-acylglucosamine N-acyltransferase; Adenosylmethionine-8-amino-7-oxononanoate aminotransferase

Genes in the diagram:
nanA, HMPREF0400_00861, HMPREF0400_00077, HMPREF0400_01498, HMPREF0400_01795, HMPREF0400_01919, HMPREF0400_02283, HMPREF0400_02066, nagB, HMPREF0400_01429, lpxD, bioA, HMPREF0400_01094, mreB, HMPREF0400_01175, HMPREF0400_01174, HMPREF0400_00111, HMPREF0400_00108, HMPREF0400_01839

Compounds and other labels in the diagram:
(2S,4S)-4-hydroxy-2,3,4,5-tetrahydrodipicolinate; (S)-2,3,4,5-tetrahydrodipicolinate; Adenosine diphosphate; Adenosine triphosphate; Amino acid; Arsenic; Carbon dioxide; Coenzyme A; Hydrogen Ion; L,L-diaminopimelate; L-aspartic 4-semialdehyde; L-Aspartic acid; L-Aspartyl-4-phosphate; L-Glutamic acid; L-Lysine; meso-diaminopimelate; N-Succinyl-2-amino-6-ketopimelate; N-Succinyl-L,L-2,6-diaminopimelate; NADP; NADPH; Oxoglutaric acid; Phosphate; Protein; Pyruvic acid; Succinic acid; Succinyl-CoA; Water